MapMan bin: Cellular respiration > pyruvate oxidation > mitochondrial pyruvate dehydrogenase complex > dihydrolipoamide dehydrogenase component E3
Species: Punica granatum
Database: MapMan bin assignment (PLAZA 5.0)
Identifier: 2.2.1.3
Parent bin: Cellular respiration > pyruvate oxidation > mitochondrial pyruvate dehydrogenase complex

Genes assigned to this bin (2):
- PGR004G0786
- PGR031G3902
